AGORA2 Bacteroides uniformis ERR2230106: Urea cycle
Organism: Bacteroides uniformis ERR2230106
3 reactions and 2 genes.

1. Acetylornithine deacetylase, reversible, EC 3.5.1.14, 3.5.1.16
   N(2)-acetyl-L-ornithine + H2O <=> Acetate + Ornithine  (cytosol)
   Genes: ERR2230106.contigs.RAST.CDS.3906

2. N-acetyl-g-glutamyl-phosphate reductase, EC 1.2.1.38
   2-acetamido-5-oxopentanoate + NADP+ + phosphate <=> N-acetyl-L-gamma-glutamyl phosphate(3-) + H+ + NADPH  (cytosol)
   Genes: ERR2230106.contigs.RAST.CDS.1404

3. L-Glutamate 5-Semialdehyde Dehydratase (Spontaneous)
   L-Glutamate 5-semialdehyde => 1-Pyrroline-5-carboxylate + H2O + H+  (cytosol)

Genes: ERR2230106.contigs.RAST.CDS.3906, ERR2230106.contigs.RAST.CDS.1404